Ascorbate and aldarate metabolism - Taeniopygia guttata (zebra finch)
KEGG pathway tgu00053
Organism: Taeniopygia guttata (zebra finch) (Eukaryotes > Animals > Birds > Passeriformes)
Derived from the reference map by orthology, which does not show that the pathway is active here.
Class: Metabolism > Carbohydrate metabolism

Ascorbate biosynthesis, animals, glucose-1P => ascorbate (module M00129, complete in this genome):
1) D-Glucose 1-phosphate => UDP-glucose. UTP + D-Glucose 1-phosphate <=> Diphosphate + UDP-glucose (R00289, EC 2.7.7.9). Catalysed by UTP--glucose-1-phosphate uridylyltransferase: UGP2 (100217557).
2) UDP-glucose => UDP-glucuronate. UDP-glucose + H2O + 2 NAD+ <=> UDP-glucuronate + 2 NADH + 2 H+ (R00286, EC 1.1.1.22). Catalysed by UDPglucose 6-dehydrogenase: UGDH (100217939).
3) UDP-glucuronate <=> beta-D-Glucuronoside. UDP-glucuronate + ROH <=> UDP + beta-D-Glucuronoside (R01383, EC 2.4.1.17). Catalysed by glucuronosyltransferase: 100226418, 100229734, 116808581.
4) beta-D-Glucuronoside => D-Glucuronate. H2O + beta-D-Glucuronoside <=> D-Glucuronate + Alcohol (R01478, EC 3.2.1.31). Catalysed by beta-glucuronidase: GUSB (100222352); klotho: KL (100223456).
5) D-Glucuronate <=> L-Gulonate. L-Gulonate + NADP+ <=> D-Glucuronate + NADPH + H+ (R01481, EC 1.1.1.2). Catalysed by alcohol dehydrogenase (NADP+): AKR1A1 (100220342).
6) L-Gulonate <=> L-Gulono-1,4-lactone. L-Gulono-1,4-lactone + H2O <=> L-Gulonate (R02933, EC 3.1.1.17). Catalysed by gluconolactonase: 100230413, RGN (100230441).
7) L-Gulono-1,4-lactone => Ascorbate. L-Gulono-1,4-lactone + Oxygen <=> L-xylo-Hexulonolactone + Hydrogen peroxide (R03184, EC 1.1.3.8). Catalysed by L-gulonolactone oxidase: 115494645. Then: Ascorbate <=> L-xylo-Hexulonolactone (R00647). Non-enzymatic. Alternatively: L-Gulono-1,4-lactone + Oxygen <=> Ascorbate + Hydrogen peroxide (R10053, EC 1.1.3.8). Catalysed by L-gulonolactone oxidase: 115494645.

Further reactions:
- myo-Inositol => D-Glucuronate. myo-Inositol + Oxygen <=> D-Glucuronate + H2O (R01184, EC 1.13.99.1). Catalysed by inositol oxygenase: MIOX (115492583).
- UDP-glucuronate => D-Glucuronate. UDP-glucuronate + H2O <=> UDP + D-Glucuronate (R08615, EC 2.4.1.17). Catalysed by glucuronosyltransferase: 100226418, 100229734, 116808581.
- D-Glucuronolactone <=> D-Glucarate. D-Glucuronolactone + NAD+ + 2 H2O <=> D-Glucarate + NADH + H+ (R02957, EC 1.2.1.3). Catalysed by aldehyde dehydrogenase (NAD+): ALDH2 (100217978); aldehyde dehydrogenase family 9 member A1: ALDH9A1 (100225645); aldehyde dehydrogenase family 7 member A1: ALDH7A1 (100223716).
- 2,5-Dioxopentanoate <=> 2-Oxoglutarate. 2,5-Dioxopentanoate + NADP+ + H2O <=> 2-Oxoglutarate + NADPH + H+ (R00264, EC 1.2.1.3). Catalysed by aldehyde dehydrogenase (NAD+): ALDH2.

Modules complete in this genome:
- Ascorbate biosynthesis, animals, glucose-1P => ascorbate (M00129)
